A KEGG organism pathway
Organism: Mannheimia glucosida (Prokaryotes > Bacteria > other Gammaproteobacteria > Mannheimia)
Projected from a reference pathway through KEGG orthologs, so not all of it need apply to this organism.
Only part of this genome's gene assignments is listed here.

Reactions
L-Tyrosine <=> 3-(4-Hydroxyphenyl)pyruvate. L-Tyrosine + 2-Oxoglutarate <=> 3-(4-Hydroxyphenyl)pyruvate + L-Glutamate (R00734, EC 2.6.1.9). Catalysed by histidinol-phosphate aminotransferase: hisC (ACJ7Z2_00645), hisC (ACJ7Z2_07575).
4-Hydroxyphenylacetate => 3,4-Dihydroxyphenylacetate. 4-Hydroxyphenylacetate + Oxygen + NADH + H+ <=> 3,4-Dihydroxyphenylacetate + NAD+ + H2O (R02698, EC 1.14.14.9). Catalysed by flavin reductase (NADH): hpaC (ACJ7Z2_11020).
3-Hydroxyphenylacetate => 3,4-Dihydroxyphenylacetate. 3-Hydroxyphenylacetate + Oxygen + NADH + H+ <=> 3,4-Dihydroxyphenylacetate + NAD+ + H2O (R03299, EC 1.14.14.9). Catalysed by flavin reductase (NADH): hpaC.
3,4-Dihydroxyphenylethyleneglycol <=> 3,4-Dihydroxymandelaldehyde. 3,4-Dihydroxyphenylethyleneglycol + NAD+ <=> 3,4-Dihydroxymandelaldehyde + NADH + H+ (R04880, EC 1.1.1.1). Catalysed by acetaldehyde dehydrogenase / alcohol dehydrogenase: adhE (ACJ7Z2_09975).

This pathway is Tyrosine metabolism - Mannheimia glucosida.
KEGG pathway mglu00350
Class: Metabolism > Amino acid metabolism
